Protein modification > cysteine disulfide formation > mitochondrion > sulfhydryl oxidase (ERV1)
Arabidopsis thaliana, MapMan bin assignment (MapMan store resource 532)

Identifier: 18.12.3.1
Parent bin: Protein modification > cysteine disulfide formation > mitochondrion

Genes assigned to this bin (1):
- Erv1 (Erv1/Alr family protein)
